244447 (GEMsforTrophicLevels): Starch and sucrose metabolism
Organism: Cynoglossus semilaevis
23 reactions and 29 genes.

1. HMR_4122, EC 1.1.1.22
   H2O + 2 NAD+ + UDP-glucose → 3 H+ + 2 NADH + UDP-glucuronate  (cytosol)
   Genes: ugdh
   Evidence: PMID 9737970, 9850599

2. HMR_4837, EC 3.2.1.28
   H2O + trehalose → 2 glucose  (extracellular)
   Genes: treh or pgghg
   Evidence: PMID 5125320, 8222277, 8773341, 9427547

3. HMR_9727, EC 2.4.1.11
   UDP-glucose → H+ + UDP + glycogen  (cytosol)
   Genes: LOC103387171 or gys1 or gys2 or ppp1r3b

4. HMR_8591, EC 3.2.1.20
   H2O + maltotriose → glucose + maltose  (cytosol)
   Genes: si or LOC103380370 or ganc

5. HMR_8587, EC 3.2.1.20
   H2O + maltose → 2 glucose  (cytosol)
   Genes: si or LOC103380370 or ganc

6. HMR_8592, EC 3.2.1.20
   H2O + maltotriose → glucose + maltose  (lysosome)
   Genes: gaa

7. HMR_8589, EC 3.2.1.20
   H2O + maltose → 2 glucose  (lysosome)
   Genes: gaa

8. HMR_8583, EC 3.2.1.3
   8 H2O + starch structure 1 → 8 glucose + starch structure 2  (extracellular)
   Genes: si or LOC103380370

9. HMR_8584, EC 3.2.1.10
   H2O + starch structure 2 → glucose + maltose  (extracellular)
   Genes: LOC103380370

10. HMR_3989, EC 3.2.1.20
   H2O + maltose → 2 glucose  (extracellular)
   Genes: si or LOC103380370 or ganc or capn3a or gaa or capn3b
   Evidence: PMID 1885588, 2141837, 3128290, 6362728, 7358666

11. Alpha-Amylase, Extracellular (Glygn2 -> Glygn4), EC 3.2.1.1
   8 H2O + glycogenin G4G7 → 8 glucose + Glycogen, Structure 4 (Glycogenin-1,6-{2[1,4-Glc], [1,4-Glc]})  (extracellular)
   Genes: ((LOC103379334 or LOC103379335) and slc3a1) or LOC103382212 or slc3a2a

12. Oligo-1, 6-Glucosidase (Glygn4 -> Glygn5), Extracellular, EC 3.2.1.10
   H2O + Glycogen, Structure 4 (Glycogenin-1,6-{2[1,4-Glc], [1,4-Glc]}) → glucose + Glycogen, Structure 5 (Glycogenin-2[1,4-Glc])  (extracellular)
   Genes: LOC103380370

13. Alpha, Alpha-Trehalase, EC 3.2.1.28
   H2O + trehalose → 2 glucose  (cytosol)
   Genes: treh or pgghg

14. UDPglucose Pyrophosphohydrolase, EC 3.6.1.45
   H2O + UDP-glucose → 2 H+ + UMP + glucose-1-phosphate  (extracellular)
   Genes: enpp1
   Evidence: PMID 11579996, 11946484, 12429023, 12846830, 1315502, 2822037, 2848456, 3001038, 4403504, 7532398, 7860751, 8001561

15. HMR_5395, EC 2.4.1.186
   glycogenin + 8 UDP-glucose → glycogenin G8 + 8 H+ + 8 UDP  (cytosol)
   Genes: LOC103379081 or gyg2 or gyg1b
   Evidence: PMID 12133002, 4475632, 5810070

16. HMR_5396, EC 2.4.1.11
   glycogenin G8 + 3 UDP-glucose → glycogenin G11 + 3 H+ + 3 UDP  (cytosol)
   Genes: LOC103379081 or gyg2 or gys1 or gys2 or gyg1b
   Evidence: PMID 12133002, 4475632, 5810070

17. HMR_5397, EC 2.4.1.18
   glycogenin G11 → glycogenin G4G7  (cytosol)
   Genes: gbe1b
   Evidence: PMID 12133002, 4475632, 5810070

18. HMR_5398, EC 2.4.1.1
   glycogenin G4G7 + 3 Pi → 3 glucose-1-phosphate + glycogenin G4G4  (cytosol)
   Genes: pygb or pygl or pygma or LOC103391662
   Evidence: PMID 12133002, 4475632, 5810070

19. 3-Phospho-D-Glyceroyl-Phosphate:Alpha-D-Glucose-1-Phosphate 6-Phosphotransferase, EC 2.7.1.106
   1,3-bisphospho-D-glycerate + glucose-1-phosphate → 3-phospho-D-glycerate + glucose-1,6-bisphosphate  (cytosol)
   Genes: pgm2l1

20. HMR_5399, EC 2.4.1.25
   glycogenin G4G4 → glycogenin G7G1  (cytosol)
   Genes: agla
   Evidence: PMID 12133002, 4475632, 5810070

21. HMR_5400, EC 3.2.1.33
   glycogenin G7G1 + H2O → glucose + glycogenin G7  (cytosol)
   Genes: agla
   Evidence: PMID 12133002, 4475632, 5810070

22. HMR_5401, EC 2.4.1.1
   glycogenin G7 + 7 Pi → 7 glucose-1-phosphate + glycogenin  (cytosol)
   Genes: pygb or pygl or pygma or LOC103391662
   Evidence: PMID 12133002, 4475632, 5810070

23. Glycogen Debranching Enzyme, EC 3.2.1.33
   glycogenin G4G4 + H2O → glucose + glycogenin G7  (cytosol)
   Genes: agla
   Evidence: PMID 1374391

Genes: si, LOC103380370, ganc, capn3a, gaa, capn3b, ugdh, treh, pgghg, LOC103379081, gyg2, gyg1b, gys1, gys2, LOC103387171, ppp1r3b, gbe1b, pygb, pygl, pygma, LOC103391662, agla, pgm2l1, LOC103379334, LOC103379335, slc3a1, LOC103382212, slc3a2a, enpp1